Organism: Musa acuminata
Source: MapMan bin assignment (PLAZA 5.0)

Genes assigned to this bin (3):
- Ma05_g17650
- Ma06_g29860
- Ma09_g01870

MapMan bin: Cell wall organisation > hemicellulose > xyloglucan > modification and degradation > alpha-L-fucosidase (FXG)
Identifier: 21.2.1.2.7
Parent bin: Cell wall organisation > hemicellulose > xyloglucan > modification and degradation
